Organism: Mimulus guttatus
Source: MguttatusCyc enzyme list, placed on PMN pathways by enzyme name (computationally predicted pathway/genome database)

Reactions in order:
1. a very-long-chain 2,3,4-saturated fatty acyl CoA + malonyl-CoA => a very-long-chain 3-oxoacyl-CoA + CO2 + coenzyme A (EC 2.3.1.199)
   enzyme: very-long-chain 3-ketoacyl-CoA synthase, encoded by Migut.L01066, Migut.L01613, Migut.L00187, Migut.C00682, Migut.B00833, Migut.B00844, Migut.B01917, Migut.A00331, Migut.A00295, Migut.A00302, Migut.A00291, Migut.O00941, Migut.N01682, Migut.N02842, Migut.N00418, Migut.N01908, Migut.G00399, Migut.G00401, Migut.G00400, Migut.N02846, Migut.G00398, Migut.G00402, Migut.H00211, Migut.C00743, Migut.F00409, Migut.N02656, Migut.D01281, Migut.D02144, Migut.F02028, Migut.D01605, Migut.L00312
2. a very-long-chain 3-oxoacyl-CoA + NADPH + H+ => a very-long-chain (3R)-3-hydroxyacyl-CoA + NADP+ (EC 1.1.1.330)
   enzyme: very-long-chain 3-oxoacyl-CoA reductase, encoded by Migut.L01928, Migut.O00132, Migut.K00669, Migut.K00670, Migut.K00668, Migut.K01427, Migut.E00655, Migut.E00227, Migut.E01084, Migut.J00349, Migut.H00040, Migut.F01100, Migut.F00323
3. a very-long-chain (3R)-3-hydroxyacyl-CoA => a very-long-chain (2E)-2-enoyl-CoA + H2O (EC 4.2.1.134)
   enzyme: very-long-chain 3-hydroxyacyl-CoA dehydratase, encoded by Migut.B00221, Migut.D02132
4. a very-long-chain (2E)-2-enoyl-CoA + NADPH + H+ => a very-long-chain 2,3,4-saturated fatty acyl CoA + NADP+ (EC 1.3.1.93)
   enzyme: very-long-chain enoyl-CoA reductase, encoded by Migut.F01507

Genes (47): Migut.L01066, Migut.L01613, Migut.L00187, Migut.C00682, Migut.B00833, Migut.B00844, Migut.B01917, Migut.A00331, Migut.A00295, Migut.A00302, Migut.A00291, Migut.O00941, Migut.N01682, Migut.N02842, Migut.N00418, Migut.N01908, Migut.G00399, Migut.G00401, Migut.G00400, Migut.N02846, Migut.G00398, Migut.G00402, Migut.H00211, Migut.C00743, Migut.F00409, Migut.N02656, Migut.D01281, Migut.D02144, Migut.F02028, Migut.D01605, Migut.L00312, Migut.L01928, Migut.O00132, Migut.K00669, Migut.K00670, Migut.K00668, Migut.K01427, Migut.E00655, Migut.E00227, Migut.E01084, Migut.J00349, Migut.H00040, Migut.F01100, Migut.F00323, Migut.B00221, Migut.D02132, Migut.F01507

Pathway name: very long chain fatty acid biosynthesis I

Identifier: PWY-5080
Synonyms: VLCFAs biosynthesis I; VLCFAs biosynthesis
Pathway class: Fatty Acid Biosynthesis
Evidence in the reference record: computational

Summary (from the reference record of this pathway):
A significant amount of the fatty acids synthesized in animals by the cytosolic enzyme complex fatty acid synthase (FAS) or taken up by the diet are further elongated into very long chain fatty acids (VLCFAs), which are at least 22 carbons in length. VLCFAs are also important in plants, where they are the main constituents of hydrophobic polymers (such as cuticular waxes, seed oils and membrane sphigolipids) that prevent dessication at the leaf surface and provide stability to pollen grains [PMID 15277688]. VLCFAs are synthesized in the endoplasmic reticulum by sequential addition of C2 moieties from malonyl-CoA to preformed C18 acyl groups derived from the de novo fatty acid biosynthesis pathway. Each elongation cycle is composed of 4 reactions, similar to that of de novo fatty acid biosynthesis, condensation of a long-chain acyl-CoA and malonyl-CoA to form a 3-oxoacyl-CoA, reduction to a 3-hydroxyacyl-CoA, dehydration to a trans-2,3-dehydroacyl-CoA, and a final reduction to yield a chain-elongated fatty acyl-CoA [PMID 16564093]. Unlike in de novo fatty acid biosynthesis, malonyl-CoA rather than a malonyl-[acp] is used in the condensing reaction. The elongation cycle is catalyzed by a membrane-bound enzyme complex, the elongase [PMID 10907783], which is composed of four enzymes, 3-ketoacyl-CoA synthase or condensing enzyme [PMID 11341960], 3-ketoacyl-CoA reductase, 3-hydroxyacyl-CoA dehydratase and enoyl-CoA reductase [PMID 15829606]. Substrate and tissue specificity of VLCFAs elongation is determined by the condensing enzyme, which catalyzes the rate-limiting reaction. Both saturated and unsaturated fatty acids are elongated via this pathway. Both NADPH and NADH were shown used as the effective reducing power in the two reduction steps, however in many reported cases NADPH is the 'preferred' reductant (reviewed in [PMID 8190743] and [PMID 16564093]).
